A KEGG organism pathway
Organism: Myotis yumanensis (Yuma myotis) (Eukaryotes > Animals > Mammals > Chiroptera)
Genes are placed on KEGG's reference pathway by orthology. The organism may not use every step.

[Interactions and regulation (reference wiring, genes placed by orthology)]
* Key: -> activation, -| inhibition, => induced expression, =| repressed expression, --- binding, -+- dissociation, ..> indirect effect, -/- lost interaction, ... state change.
* Prostaglandin E2 -> PTGER2/PTGER4
* PTGER2/PTGER4 -> GNAS/139013592 [GNAS]
* GNAS/139013592 [GNAS] -> ADCY1 group (ADCY1, ADCY2, ADCY3, ADCY4, ADCY5, ADCY6, ADCY7, ADCY8, ADCY9)
* ADCY1 group -> 3',5'-Cyclic AMP
* 3',5'-Cyclic AMP -> PRKACB/PRKACA
* PRKACB/PRKACA -> TRPV1 (phosphorylation)
* PRKACB/PRKACA -> TRPV4 (indirect effect)
* PRKACB/PRKACA -| TRPM8 (indirect effect)
* Serotonin -> HTR2A/HTR2B
* HTR2A/HTR2B -> 139021168 [GNAQ]
* 139021168 [GNAQ] -> PLA2G4A group (PLA2G4A, PLA2G4D, PLA2G4E, PLA2G4B, PLA2G4F, PLA2G6); PLCB4 group (PLCB4, PLCB1, PLCB2, PLCB3)
* PLA2G4A group -> Arachidonate
* PLCB4 group -> D-myo-Inositol 1,4,5-trisphosphate; Diacylglycerol
* D-myo-Inositol 1,4,5-trisphosphate -> ITPR1/ITPR2/ITPR3
* Diacylglycerol -> PRKCE
* PRKCE -> PPP1CC group (PPP1CC, PPP1CA, PPP1CB, 138998827 [PPP1C]); TRPV1
* PRKCE -> TRPA1 (phosphorylation)
* PPP1CC group -| TRPM8 (dephosphorylation)
* BDKRB1/BDKRB2 -> 139021168 [GNAQ]
* PLA2G4A group -> Arachidonate/(5Z,7E,9E,14Z,17Z)-Icosapentaenoate; Lysophospholipid
* Arachidonate/(5Z,7E,9E,14Z,17Z)-Icosapentaenoate -| TRPM8
* Lysophospholipid -> TRPM8
* 5,6-EET/8,9-EET -> TRPV4
* F2RL1 -> 139021168 [GNAQ]
* Diacylglycerol -> PRKCA group (PRKCA, PRKCB, PRKCG, PRKCD, PRKCE, PRKCH, PRKCQ)
* PRKCA group -> TRPV4 (phosphorylation)
* Histamine -> HRH1
* HRH1 -> 139021168 [GNAQ]
* ATP -> P2RY2
* P2RY2 -> 139021168 [GNAQ]
* Calcium cation -> PRKCE; TRPA1
* 12(S)-HPETE -> TRPV1
* H+ -> TRPV1; ASIC1 group (ASIC1, ASIC2, ASIC3, ASIC4, ASIC5)
* Calcium cation -> TRPV1; CALM3 group (CALM3, CALML6, CALML5, CALM1, CALM2, 139001798 [CALM], 139006314 [CALM], 139009651 [CALM], 139016088 [CALM], 139016822 [CALM])
* CALM3 group -> CAMK2A group (CAMK2A, CAMK2D, CAMK2B, CAMK2G)
* CAMK2A group -> TRPV1 (phosphorylation)
* Capsaicin -> TRPV1
* 12(S)-HPETE/15(S)-HPETE/5(S)-HETE -> TRPV1
* Phorbol -> TRPV4
* IL1B -> IL1R1/IL1RAP
* IL1R1/IL1RAP -> MAP2K3/MAP2K6 (indirect effect)
* MAP2K3/MAP2K6 -> MAPK11 group (MAPK11, MAPK12, MAPK13, MAPK14, MAPK10, MAPK9, MAPK8)
* MAPK11 group -> TRPV1 (indirect effect)
* Resiniferatoxin -> TRPV1
* N-Arachidonyldopamine -> TRPV1
* Anandamide -> TRPV1
* Ethanol -> TRPV1
* IGF1 -> TRPV2/138994414 [TRPV2]
* (-)-Menthol -> TRPM8
* Icilin -> TRPM8
* 1,8-Cineole -> TRPM8
* Cinnamaldehyde -> TRPA1
* Allyl isothiocyanate -> TRPA1
* Allicin -> TRPA1
* NGF -> NTRK1
* NTRK1 -> PLCG1/PLCG2; PIK3CD group (PIK3CD, PIK3CA, PIK3CB, PIK3R3, PIK3R1, PIK3R2)
* PIK3CD group -> PRKCD
* PRKCD -> SRC
* SRC -> TRPV1 (phosphorylation)
* TRPV1 -> TRPV1 (indirect effect)
* PLCG1/PLCG2 -> Diacylglycerol; D-myo-Inositol 1,4,5-trisphosphate
* PRKCE -> TRPV1 (phosphorylation)
* Icilin -> TRPA1

[Genes]
* 138994103: polyunsaturated fatty acid lipoxygenase ALOX12-like isoform X1 [K00458; EC 1.13.11.31]
* PIK3CD (139002846): (RefSeq) phosphatidylinositol 4,5-bisphosphate 3-kinase catalytic subunit delta isoform isoform X1 [K00922; EC 2.7.1.153]
* PIK3CA (139004081): (RefSeq) phosphatidylinositol 4,5-bisphosphate 3-kinase catalytic subunit alpha isoform [K00922; EC 2.7.1.153]
* PIK3CB (139022390): (RefSeq) phosphatidylinositol 4,5-bisphosphate 3-kinase catalytic subunit beta isoform isoform X1 [K00922; EC 2.7.1.153]
* PLCG1 (139014149): (RefSeq) 1-phosphatidylinositol 4,5-bisphosphate phosphodiesterase gamma-1 isoform X1 [K01116; EC 3.1.4.11]
* CALM3 (138999455): (RefSeq) calmodulin-3 [K02183]
* CALML6 (139001589): (RefSeq) calmodulin-like protein 6 [K02183]
* 139001798: calmodulin-1-like [K02183]
* CALML5 (139006303): (RefSeq) calmodulin-like protein 5 [K02183]
* 139006314: calmodulin-like protein 3 [K02183]
* 139009651: calmodulin-1 [K02183]
* CALM1 (139010478): (RefSeq) calmodulin-1 [K02183]
* 139016088: calmodulin-1-like [K02183]
* 139016822: calmodulin-1-like [K02183]
* CALM2 (139019879): (RefSeq) calmodulin-2 [K02183]
* NGF (138995485): nerve growth factor, beta [K02582]
* PIK3R3 (139003233): (RefSeq) phosphatidylinositol 3-kinase regulatory subunit gamma [K02649]
* PIK3R1 (139008634): (RefSeq) phosphatidylinositol 3-kinase regulatory subunit alpha isoform X1 [K02649]
* PIK3R2 (139011132): (RefSeq) phosphatidylinositol 3-kinase regulatory subunit beta [K02649]
* PRKCA (138993756): (RefSeq) protein kinase C alpha type isoform X1 [K02677; EC 2.7.11.13]
* NTRK1 (138995742): neurotrophic tyrosine kinase receptor type 1 [K03176; EC 2.7.10.1]
* BDKRB1 (139001369): bradykinin receptor B1 [K03915]
* BDKRB2 (139001186): bradykinin receptor B2 [K03916]
* HRH1 (138992654): histamine receptor H1 [K04149]
* HTR2A (139005111): 5-hydroxytryptamine receptor 2 [K04157]
* HTR2B (139015098): 5-hydroxytryptamine receptor 2 [K04157]
* F2RL1 (139008690): coagulation factor II (thrombin) receptor-like 1 [K04234]
* PTGER2 (139013571): prostaglandin E receptor 2 [K04259]
* PTGER4 (139008503): prostaglandin E receptor 4 [K04261]
* P2RY2 (139017320): P2Y purinoceptor 2 [K04269]
* PRKACB (139003501): protein kinase A [K04345; EC 2.7.11.11]
* PRKACA (139011016): protein kinase A [K04345; EC 2.7.11.11]
* IL1R1 (139020135): interleukin-1 receptor type 1 isoform X1 [K04386]
* MAP2K3 (138995131): mitogen-activated protein kinase kinase 3 [K04432; EC 2.7.12.2]
* MAP2K6 (138993766): mitogen-activated protein kinase kinase 6 [K04433; EC 2.7.12.2]
* MAPK10 (138993863): mitogen-activated protein kinase 8/9/10 (c-Jun N-terminal kinase) [K04440; EC 2.7.11.24]
* MAPK9 (139011301): mitogen-activated protein kinase 8/9/10 (c-Jun N-terminal kinase) [K04440; EC 2.7.11.24]
* MAPK8 (139022111): mitogen-activated protein kinase 8/9/10 (c-Jun N-terminal kinase) [K04440; EC 2.7.11.24]
* MAPK11 (139005829): p38 MAP kinase [K04441; EC 2.7.11.24]
* MAPK12 (139007681): p38 MAP kinase [K04441; EC 2.7.11.24]
* MAPK13 (139012572): p38 MAP kinase [K04441; EC 2.7.11.24]
* MAPK14 (139012574): p38 MAP kinase [K04441; EC 2.7.11.24]
* CAMK2A (139010323): calcium/calmodulin-dependent protein kinase (CaM kinase) II [K04515; EC 2.7.11.17]
* CAMK2D (139011314): calcium/calmodulin-dependent protein kinase (CaM kinase) II [K04515; EC 2.7.11.17]
* CAMK2B (139016612): calcium/calmodulin-dependent protein kinase (CaM kinase) II [K04515; EC 2.7.11.17]
* CAMK2G (139022031): calcium/calmodulin-dependent protein kinase (CaM kinase) II [K04515; EC 2.7.11.17]
* IL1B (139019504): interleukin-1 beta [K04519]
* GNAS (139013590): guanine nucleotide-binding protein G(s) subunit alpha [K04632]
* 139013592: guanine nucleotide-binding protein G(s) subunit alpha [K04632]
* 139021168: guanine nucleotide-binding protein G(q) subunit alpha [K04634]
* IL1RAP (139003992): interleukin 1 receptor accessory protein [K04723]
* ASIC2 (138995158): acid-sensing ion channel 2 [K04828]
* ASIC1 (139007149): acid-sensing ion channel 1 [K04829]
* ASIC3 (139016075): acid-sensing ion channel 3 [K04830]
* ASIC4 (139015557): acid-sensing ion channel 4 [K04831]
* ASIC5 (139011767): acid-sensing ion channel 5 [K04832]
* ITPR1 (138992530): inositol 1,4,5-triphosphate receptor type 1 [K04958]
* ITPR2 (139007261): inositol 1,4,5-triphosphate receptor type 2 [K04959]
* ITPR3 (139012611): inositol 1,4,5-triphosphate receptor type 3 [K04960]
* TRPV2 (138993985): transient receptor potential cation channel subfamily V member 2 [K04971]
* 138994414: transient receptor potential cation channel subfamily V member 2 [K04971]
* TRPV4 (138997850): transient receptor potential cation channel subfamily V member 4 [K04973]
* TRPM8 (139015592): transient receptor potential cation channel subfamily M member 8 [K04983]
* TRPA1 (138992977): transient receptor potential cation channel subfamily A member 1 [K04984]
* TRPV1 (138994135): transient receptor potential cation channel subfamily V member 1 [K05222]
* IGF1 (139007459): insulin-like growth factor 1 [K05459]
* SRC (139013872): (RefSeq) proto-oncogene tyrosine-protein kinase Src isoform X1 [K05704; EC 2.7.10.2]
* PLCB4 (139013699): (RefSeq) 1-phosphatidylinositol 4,5-bisphosphate phosphodiesterase beta-4 isoform X1 [K05858; EC 3.1.4.11]
* PLCB1 (139013700): (RefSeq) 1-phosphatidylinositol 4,5-bisphosphate phosphodiesterase beta-1 isoform X1 [K05858; EC 3.1.4.11]
* PLCB2 (139017029): (RefSeq) 1-phosphatidylinositol 4,5-bisphosphate phosphodiesterase beta-2 isoform X1 [K05858; EC 3.1.4.11]
* PLCB3 (139018698): (RefSeq) 1-phosphatidylinositol 4,5-bisphosphate phosphodiesterase beta-3 isoform X1 [K05858; EC 3.1.4.11]
* PLCG2 (138997369): (RefSeq) 1-phosphatidylinositol 4,5-bisphosphate phosphodiesterase gamma-2 [K05859; EC 3.1.4.11]
* PRKCD (138992212): novel protein kinase C delta type [K06068; EC 2.7.11.13]
* PPP1CC (138997569): serine/threonine-protein phosphatase PP1 catalytic subunit [K06269; EC 3.1.3.16]
* 138998827: serine/threonine-protein phosphatase PP1 catalytic subunit [K06269; EC 3.1.3.16]
* PPP1CA (139018810): serine/threonine-protein phosphatase PP1 catalytic subunit [K06269; EC 3.1.3.16]
* PPP1CB (139019788): serine/threonine-protein phosphatase PP1 catalytic subunit [K06269; EC 3.1.3.16]
* CYP2J2 (139003417): cytochrome P450 family 2 subfamily J [K07418; EC 1.14.14.1, 1.14.14.73, 1.14.14.74, 1.14.14.75]
* ADCY1 (139016597): adenylate cyclase 1 [K08041; EC 4.6.1.1]
* ADCY2 (139008573): adenylate cyclase 2 [K08042; EC 4.6.1.1]
* ADCY3 (139019732): adenylate cyclase 3 [K08043; EC 4.6.1.1]
* ADCY4 (139018554): adenylate cyclase 4 [K08044; EC 4.6.1.1]
* ADCY5 (139003913): adenylate cyclase 5 [K08045; EC 4.6.1.1]
* ADCY6 (139007180): adenylate cyclase 6 [K08046; EC 4.6.1.1]
* ADCY7 (138997007): adenylate cyclase 7 [K08047; EC 4.6.1.1]
* ADCY8 (138993237): adenylate cyclase 8 [K08048; EC 4.6.1.1]
* ADCY9 (139009105): adenylate cyclase 9 [K08049; EC 4.6.1.1]
* PLA2G4A (138995710): cytosolic phospholipase A2 [K16342; EC 3.1.1.4]
* PLA2G4D (139003269): cytosolic phospholipase A2 [K16342; EC 3.1.1.4]
* PLA2G4E (139003274): cytosolic phospholipase A2 [K16342; EC 3.1.1.4]
* PLA2G4B (139004113): cytosolic phospholipase A2 [K16342; EC 3.1.1.4]
* PLA2G4F (139016508): cytosolic phospholipase A2 [K16342; EC 3.1.1.4]
* PLA2G6 (139007554): calcium-independent phospholipase A2 [K16343; EC 3.1.1.4]
* PRKCE (139019869): novel protein kinase C epsilon type [K18050; EC 2.7.11.13]
* PRKCH (139012653): novel protein kinase C eta type [K18051; EC 2.7.11.13]
* PRKCQ (138992676): novel protein kinase C theta type [K18052; EC 2.7.11.13]
* PRKCB (139009377): classical protein kinase C beta type [K19662; EC 2.7.11.13]
* PRKCG (138999683): classical protein kinase C gamma type [K19663; EC 2.7.11.13]

This pathway is Inflammatory mediator regulation of TRP channels - Myotis yumanensis (Yuma myotis).
KEGG pathway myum04750
Class: Organismal Systems > Sensory system
